KBase model GCF_000319385.1: Amino sugar and nucleotide sugar metabolism
Organism: Candidatus Endolissoclinum faulkneri L2
5 reactions and 4 genes.
The model file names no subsystems; reactions are grouped by the subsystem or pathway that their identifiers have in BiGG, VMH, KEGG or MetaCyc, so a group may be only a fragment of its pathway.

- NADP + UDP-MurNAc <-> NADPH + H+ + UDP-N-acetylglucosamine enolpyruvate in the cytosol. UDP-N-acetylmuramate:NADP+ oxidoreductase (EC 1.1.1.158, 1.3.1.98), encoded by A1OE_RS03250.
- UDP-N-acetylglucosamine + Phosphoenolpyruvate <-> Phosphate + UDP-N-acetylglucosamine enolpyruvate in the cytosol. Phosphoenolpyruvate:UDP-N-acetyl-D-glucosamine 1-carboxyvinyl-transferase (EC 2.5.1.7), encoded by A1OE_RS00960.
- Acetyl-CoA + D-Glucosamine1-phosphate -> CoA + H+ + N-Acetyl-D-glucosamine1-phosphate in the cytosol. Acetyl-CoA:D-glucosamine-1-phosphate N-acetyltransferase (EC 2.3.1.157), encoded by A1OE_RS00435.
- UTP + N-Acetyl-D-glucosamine1-phosphate <-> PPi + UDP-N-acetylglucosamine in the cytosol. UTP:N-acetyl-alpha-D-glucosamine-1-phosphate uridylyltransferase (EC 2.7.7.23), encoded by A1OE_RS00435.
- D-Glucosamine1-phosphate <-> D-Glucosamine phosphate in the cytosol. D-Glucosamine 1-phosphate 1,6-phosphomutase (EC 5.4.2.10), encoded by A1OE_RS01445.